A KEGG organism pathway
Organism: Rhodospirillum rubrum ATCC 11170 (Prokaryotes > Bacteria > Alphaproteobacteria > Rhodospirillum)
Genes are placed on KEGG's reference pathway by orthology. The organism may not use every step.

Reactions:
- 3-Oxo-OPC8-CoA => OPC6-CoA. OPC6-CoA + Acetyl-CoA <=> CoA + 3-Oxo-OPC8-CoA (R07891, EC 2.3.1.16). Catalysed by acetyl-CoA acyltransferase: Rru_A1310.
- 3-Oxo-OPC6-CoA => OPC4-CoA. OPC4-CoA + Acetyl-CoA <=> CoA + 3-Oxo-OPC6-CoA (R07895, EC 2.3.1.16). Catalysed by acetyl-CoA acyltransferase: Rru_A1310.
- 3-Oxo-OPC4-CoA => (+)-7-Isojasmonic acid CoA. (+)-7-Isojasmonic acid CoA + Acetyl-CoA <=> CoA + 3-Oxo-OPC4-CoA (R07899, EC 2.3.1.16). Catalysed by acetyl-CoA acyltransferase: Rru_A1310.

This pathway is alpha-Linolenic acid metabolism - Rhodospirillum rubrum ATCC 11170.
KEGG pathway rru00592
Class: Metabolism > Lipid metabolism
